Organism: Neoluteolibacter luteus. Proteins placed by automatic annotation (unreviewed entries).

Sub-pathway: 1-deoxy-D-xylulose 5-phosphate from D-glyceraldehyde 3-phosphate and pyruvate
Step 1 of 1: 1-deoxy-D-xylulose-5-phosphate synthase (EC 2.2.1.7). Genes: dxs (HHL09_06600, A0A858RH76)
  D-glyceraldehyde 3-phosphate + pyruvate + H(+) = 1-deoxy-D-xylulose 5-phosphate + CO2 [RHEA:12605]

Pathway: 1-deoxy-D-xylulose 5-phosphate biosynthesis (metabolic intermediate biosynthesis) in Neoluteolibacter luteus.
